KBase model GCF_001017435.1: Purine metabolism
Organism: Caldimonas brevitalea
48 reactions and 51 genes.
The model file names no subsystems; reactions are grouped by the subsystem or pathway that their identifiers have in BiGG, VMH, KEGG or MetaCyc, so a group may be only a fragment of its pathway.

1. hypoxanthine:NAD+ oxidoreductase (rxn01297_c0), EC 1.17.1.4
   H2O + NAD + HYXN ⇌ NADH + H+ + XAN  (cytosol)
   Genes: (AAW51_RS25920 and AAW51_RS25455) or AAW51_RS06675 or AAW51_RS06680 or AAW51_RS06680

2. xanthine:NAD+ oxidoreductase (rxn01522_c0), EC 1.1.1.204, 1.17.1.4
   H2O + NAD + XAN → NADH + H+ + Urate  (cytosol)
   Genes: (AAW51_RS25920 and AAW51_RS25455) or (AAW51_RS06680 and AAW51_RS06675)

3. guanosine-3',5'-bis(diphosphate) 3'-diphosphohydrolase (rxn00242_c0), EC 3.1.7.2
   H2O + Guanosine 3',5'-bis(diphosphate) → PPi + GDP  (cytosol)
   Genes: AAW51_RS21715

4. ATP:AMP phosphotransferase (rxn00097_c0), EC 2.7.4.3
   ATP + AMP + H+ ⇌ 2 ADP  (cytosol)
   Genes: AAW51_RS09735

5. AMP phosphoribohydrolase (rxn00131_c0), EC 3.2.2.4
   H2O + AMP ⇌ ribose-5-phosphate + Adenine  (cytosol)
   Genes: AAW51_RS23560

6. AMP:diphosphate phospho-D-ribosyltransferase (rxn00139_c0), EC 2.4.2.7, 2.4.2.8
   PRPP + Adenine → PPi + AMP + H+  (cytosol)
   Genes: AAW51_RS27650

7. 1-(5-Phospho-D-ribosyl)-5-amino-4-imidazolecarboxylate carboxy-lyase (rxn02938_c0), EC 4.1.1.21
   H+ + 5'-Phosphoribosyl-4-carboxy-5-aminoimidazole → CO2 + AIR  (cytosol)
   Genes: (AAW51_RS04630 and AAW51_RS04625) or AAW51_RS04625 or AAW51_RS04630

8. 2-(Formamido)-N1-(5-phosphoribosyl)acetamidine cyclo-ligase (ADP-forming) (rxn02937_c0), EC 6.3.3.1
   ATP + 5'-Phosphoribosylformylglycinamidine ⇌ ADP + Phosphate + H+ + AIR  (cytosol)
   Genes: AAW51_RS18770

9. rxn04457 (rxn04457_c0)
   5-Hydroxy-2-oxo-4-ureido-2,5-dihydro-1H-imidazole-5-carboxylate → CO2 + (R)-Allantoin  (cytosol)

10. 5-phosphoribosylamine:diphosphate phospho-alpha-D-ribosyltransferase (glutamate-amidating) (rxn00790_c0), EC 2.4.2.14
   H2O + L-Glutamine + PRPP → PPi + L-Glutamate + H+ + 5-Phosphoribosylamine  (cytosol)
   Genes: AAW51_RS07980

11. 5-Phospho-D-ribosylamine:glycine ligase (ADP-forming) (rxn02895_c0), EC 6.3.4.13
   ATP + Glycine + 5-Phosphoribosylamine → ADP + Phosphate + H+ + GAR  (cytosol)
   Genes: AAW51_RS07765

12. 10-Formyltetrahydrofolate:5'-phosphoribosylglycinamide formyltransferase (rxn03004_c0), EC 2.1.2.2
   10-Formyltetrahydrofolate + GAR ⇌ H+ + Tetrahydrofolate + N-Formyl-GAR  (cytosol)
   Genes: AAW51_RS06845

13. 10-Formyltetrahydrofolate:5'-phosphoribosyl-5-amino-4-imidazolecarboxamide formyltransferase (rxn03137_c0), EC 2.1.2.3
   10-Formyltetrahydrofolate + AICAR ⇌ Tetrahydrofolate + FAICAR  (cytosol)
   Genes: AAW51_RS05960

14. IMP 1,2-hydrolase (decyclizing) (rxn00832_c0), EC 2.1.2.3, 3.5.4.10
   H2O + IMP ⇌ FAICAR  (cytosol)
   Genes: AAW51_RS05960

15. 5'-Phosphoribosylformylglycinamide:L-glutamine amido-ligase (ADP-forming) (rxn03084_c0), EC 6.3.5.3
   H2O + ATP + L-Glutamine + N-Formyl-GAR → ADP + Phosphate + L-Glutamate + H+ + 5'-Phosphoribosylformylglycinamidine  (cytosol)
   Genes: AAW51_RS12915

16. ATP:GDP phosphotransferase (rxn00237_c0), EC 2.7.4.6
   ATP + GDP ⇌ ADP + GTP  (cytosol)
   Genes: AAW51_RS11415

17. Adenosine 5'-monophosphate phosphohydrolase (rxn00132_c0), EC 3.1.3.5
   H2O + AMP → Phosphate + Adenosine  (cytosol)
   Genes: AAW51_RS23910 and AAW51_RS24175

18. Adenosine aminohydrolase (rxn01137_c0), EC 3.5.4.4
   H2O + H+ + Adenosine → NH3 + Inosine  (cytosol)
   Genes: AAW51_RS06715

19. P1,P4-bis(5'-adenosyl)-tetraphosphate nucleotidebisphosphohydrolase (rxn00095_c0), EC 3.6.1.41
   H2O + AppppA → 2 ADP  (cytosol)
   Genes: AAW51_RS21150

20. 1-(5-Phosphoribosyl)-5-amino-4-carboxyimidazole:L-aspartate ligase (ADP-forming) (rxn03147_c0), EC 6.3.2.6
   ATP + L-Aspartate + 5'-Phosphoribosyl-4-carboxy-5-aminoimidazole → ADP + Phosphate + H+ + SAICAR  (cytosol)
   Genes: AAW51_RS04640

21. 1-(5'-Phosphoribosyl)-5-amino-4-(N-succinocarboxamide)-imidazole AMP-lyase (rxn03136_c0), EC 4.3.2.2
   SAICAR ⇌ H+ + Fumarate + AICAR  (cytosol)
   Genes: AAW51_RS01175

22. N6-(1,2-dicarboxyethyl)AMP AMP-lyase (fumarate-forming) (rxn00800_c0), EC 4.3.2.2
   Adenylosuccinate ⇌ AMP + Fumarate  (cytosol)
   Genes: AAW51_RS01175

23. ATP:IDP phosphotransferase (rxn00515_c0), EC 2.7.4.6
   ATP + IDP ⇌ ADP + ITP  (cytosol)
   Genes: AAW51_RS11415

24. ADPribose ribophosphohydrolase (rxn00775_c0), EC 3.6.1.-, 3.6.1.13, 3.6.1.21
   H2O + ADPribose → AMP + 2 H+ + ribose-5-phosphate  (cytosol)
   Genes: AAW51_RS07585 and AAW51_RS08760

25. 2'-Deoxyadenosine 5'-diphosphate:oxidized-thioredoxin 2'-oxidoreductase (rxn05231_c0), EC 1.17.4.1
   ADP + trdrd → H2O + dADP + trdox  (cytosol)
   Genes: AAW51_RS05245 or AAW51_RS05240

26. ATP:dAMP phosphotransferase (rxn01127_c0), EC 2.7.4.11, 2.7.4.3
   ATP + H+ + dAMP ⇌ ADP + dADP  (cytosol)
   Genes: AAW51_RS09735

27. ATP:dADP phosphotransferase (rxn00839_c0), EC 2.7.4.6
   ATP + dADP ⇌ ADP + dATP  (cytosol)
   Genes: AAW51_RS11415

28. ATP:sulfate adenylyltransferase (rxn00379_c0), EC 2.7.7.4
   ATP + Sulfate ⇌ PPi + APS  (cytosol)
   Genes: AAW51_RS10150 or AAW51_RS10145

29. ATP:GTP 3'-diphosphotransferase (rxn00303_c0), EC 2.7.6.5
   ATP + GTP ⇌ AMP + 2 H+ + Guanosine 5'-triphosphate,3'-diphosphate  (cytosol)
   Genes: AAW51_RS12155 or AAW51_RS21715

30. ATP diphosphate-lyase (cyclizing; 3',5'-cyclic-AMP-forming) (rxn00065_c0), EC 4.6.1.1
   ATP → PPi + H+ + cAMP  (cytosol)
   Genes: (AAW51_RS27935 and AAW51_RS27035 and AAW51_RS09705 and AAW51_RS24140 and AAW51_RS27870 and AAW51_RS00495) or (AAW51_RS27935 and AAW51_RS27035 and AAW51_RS09705 and AAW51_RS24140 and AAW51_RS27870 and AAW51_RS00495)

31. Urea amidohydrolase (rxn00101_c0), EC 3.5.1.5
   H2O + 2 H+ + Urea → CO2 + 2 NH3  (cytosol)
   Genes: (AAW51_RS22120 and AAW51_RS22125 and AAW51_RS22110) or (AAW51_RS22135 and AAW51_RS22145 and AAW51_RS22140 and AAW51_RS22070)

32. 2'-Deoxyguanosine 5'-diphosphate:oxidized-thioredoxin 2'-oxidoreductase (rxn05233_c0), EC 1.17.4.1
   GDP + trdrd → H2O + dGDP + trdox  (cytosol)
   Genes: AAW51_RS05245 or AAW51_RS05240

33. ATP:(d)GMP phosphotransferase (rxn01509_c0), EC 2.7.4.12, 2.7.4.8
   ATP + H+ + dGMP ⇌ ADP + dGDP  (cytosol)
   Genes: AAW51_RS21705 and AAW51_RS18440

34. ATP:dGDP phosphotransferase (rxn01353_c0), EC 2.7.4.6
   ATP + dGDP ⇌ ADP + dGTP  (cytosol)
   Genes: AAW51_RS11415

35. Guanine aminohydrolase (rxn01225_c0), EC 3.5.4.3
   H2O + H+ + Guanine → NH3 + XAN  (cytosol)
   Genes: AAW51_RS06690

36. inosine-5'-phosphate:NADP+ oxidoreductase (aminating) (rxn00837_c0), EC 1.6.6.8, 1.7.1.7
   NADPH + 2 H+ + GMP → NADP + NH3 + IMP  (cytosol)
   Genes: AAW51_RS19280

37. IMP:L-aspartate ligase (GDP-forming) (rxn00838_c0), EC 6.3.4.4
   GTP + L-Aspartate + IMP → Phosphate + GDP + 2 H+ + Adenylosuccinate  (cytosol)
   Genes: AAW51_RS11490

38. Inosine 5'-monophosphate phosphohydrolase (rxn00831_c0), EC 3.1.3.5, 3.1.3.99
   H2O + IMP → Phosphate + Inosine  (cytosol)
   Genes: AAW51_RS23910 and AAW51_RS24175

39. IMP:NAD+ oxidoreductase (rxn00834_c0), EC 1.1.1.205
   H2O + NAD + IMP ⇌ NADH + H+ + XMP  (cytosol)
   Genes: AAW51_RS12510

40. Xanthosine-5'-phosphate:L-glutamine amido-ligase (AMP-forming) (rxn00917_c0), EC 6.3.5.2
   H2O + ATP + L-Glutamine + XMP → PPi + AMP + L-Glutamate + 3 H+ + GMP  (cytosol)
   Genes: AAW51_RS12515

41. Guanosine 5'-monophosphate phosphohydrolase (rxn00913_c0), EC 3.1.3.5
   H2O + GMP → Phosphate + Guanosine  (cytosol)
   Genes: AAW51_RS23910 and AAW51_RS24175

42. ATP:GMP phosphotransferase (rxn00239_c0), EC 2.7.4.8
   ATP + H+ + GMP ⇌ ADP + GDP  (cytosol)
   Genes: AAW51_RS21705 and AAW51_RS18440

43. Xanthosine 5'-phosphate phosphohydrolase (rxn01961_c0), EC 3.1.3.5
   H2O + XMP → Phosphate + Xanthosine  (cytosol)
   Genes: AAW51_RS23910 and AAW51_RS24175

44. 2'-Deoxyguanosine 5'-monophosphate phosphohydrolase (rxn01445_c0), EC 3.1.3.5
   H2O + dGMP → Phosphate + Deoxyguanosine  (cytosol)
   Genes: AAW51_RS23910 and AAW51_RS24175

45. ATP:deoxyguanosine 5'-phosphotransferase (rxn01444_c0), EC 2.7.1.113
   ATP + Deoxyguanosine ⇌ ADP + H+ + dGMP  (cytosol)
   Genes: AAW51_RS18740

46. ATP:deoxyadenosine 5'-phosphotransferase (rxn01508_c0), EC 2.7.1.76
   ATP + Deoxyadenosine ⇌ ADP + H+ + dAMP  (cytosol)
   Genes: AAW51_RS18740

47. 2'-Deoxyadenosine 5'-monophosphate phosphohydrolase (rxn01507_c0), EC 3.1.3.5
   H2O + dAMP → Phosphate + Deoxyadenosine  (cytosol)
   Genes: AAW51_RS23910 and AAW51_RS24175

48. Deoxyadenosine aminohydrolase (rxn01858_c0), EC 3.5.4.4
   H2O + H+ + Deoxyadenosine → NH3 + Deoxyinosine  (cytosol)
   Genes: AAW51_RS06715

Genes: AAW51_RS01175, AAW51_RS25920, AAW51_RS25455, AAW51_RS06675, AAW51_RS06680, AAW51_RS21715, AAW51_RS19280, AAW51_RS09735, AAW51_RS23910, AAW51_RS24175, AAW51_RS23560, AAW51_RS04630, AAW51_RS04625, AAW51_RS12515, AAW51_RS18740, AAW51_RS27650, AAW51_RS07980, AAW51_RS11415, AAW51_RS11490, AAW51_RS21150, AAW51_RS21705, AAW51_RS18440, AAW51_RS04640, AAW51_RS05960, AAW51_RS07585, AAW51_RS08760, AAW51_RS07765, AAW51_RS05245, AAW51_RS05240, AAW51_RS10150, AAW51_RS10145, AAW51_RS12155, AAW51_RS27935, AAW51_RS27035, AAW51_RS09705, AAW51_RS24140, AAW51_RS27870, AAW51_RS00495, AAW51_RS22120, AAW51_RS22125, AAW51_RS22110, AAW51_RS22135, AAW51_RS22145, AAW51_RS22140, AAW51_RS22070, AAW51_RS18770, AAW51_RS12510, AAW51_RS12915, AAW51_RS06690, AAW51_RS06845, AAW51_RS06715